MapMan bin: Vesicle trafficking > post-Golgi trafficking > clathrin coated vesicle (CCV) machinery > AP-2 cargo adaptor complex
Species: Oryza sativa ssp. indica
Database: MapMan bin assignment (PLAZA 5.0)
Identifier: 22.3.1.3
Parent bin: Vesicle trafficking > post-Golgi trafficking > clathrin coated vesicle (CCV) machinery
Child terms with annotated genes: Vesicle trafficking > post-Golgi trafficking > clathrin coated vesicle (CCV) machinery > AP-2 cargo adaptor complex > large subunit alpha (AP2A) (1); Vesicle trafficking > post-Golgi trafficking > clathrin coated vesicle (CCV) machinery > AP-2 cargo adaptor complex > large subunit beta (AP1/2B) (1); Vesicle trafficking > post-Golgi trafficking > clathrin coated vesicle (CCV) machinery > AP-2 cargo adaptor complex > medium subunit mu (AP2M) (1)

Vesicle trafficking > post-Golgi trafficking > clathrin coated vesicle (CCV) machinery > AP-2 cargo adaptor complex > large subunit alpha (AP2A) (1):
OsR498G0305108500.01

Vesicle trafficking > post-Golgi trafficking > clathrin coated vesicle (CCV) machinery > AP-2 cargo adaptor complex > large subunit beta (AP1/2B) (1):
OsR498G0305966400.01

Vesicle trafficking > post-Golgi trafficking > clathrin coated vesicle (CCV) machinery > AP-2 cargo adaptor complex > medium subunit mu (AP2M) (1):
- OsR498G0204572300.01
